# RNA degradation - Streptococcus ferus
KEGG pathway sfer03018
Organism: Streptococcus ferus (Prokaryotes > Bacteria > Bacilli > Streptococcus)
The steps and any description are KEGG's general ones. This genome's genes are matched to them by orthology.
Class: Genetic Information Processing > Folding, sorting and degradation

Genes
* eno (NCTC12278_01230): Enolase [K01689; EC 4.2.1.11]
* pnpA (NCTC12278_00190): polynucleotide phosphorylase (PNPase) [K00962; EC 2.7.7.8]
* rnr (NCTC12278_01406): exoribonuclease R [K12573; EC 3.1.13.1]
* cshA_1 (NCTC12278_00562): ATP-dependent RNA helicase [K05592; EC 5.6.2.7]
* rny (NCTC12278_00436): Hydrolase (HAD superfamily) [K18682; EC 3.1.-.-]
* rnjB (NCTC12278_00737): ribonuclease [K12574; EC 3.1.-.-]
* rnjA (NCTC12278_01673): metallo-beta-lactamase superfamily protein,putative mRNA degradation ribonucleases J1/J2 [K12574; EC 3.1.-.-]
* pfkA (NCTC12278_00844): 6-phosphofructokinase [K00850; EC 2.7.1.11]
* dnaK (NCTC12278_00239): molecular chaperone DnaK [K04043]
* groEL (NCTC12278_00339): Chaperonin GroEL (HSP60 family) [K04077; EC 5.6.1.7]
